One subsystem of EMBL GEMs Hymenobacter norwichensis DSM 15439, a genome-scale metabolic model of Hymenobacter norwichensis DSM 15439: 21 reactions and 14 genes.
The model file names no subsystems; reactions are grouped by the subsystem or pathway that their identifiers have in BiGG, VMH, KEGG or MetaCyc, so a group may be only a fragment of its pathway.

reaction | equation | compartment | EC | gene rule | PMID
3-hydroxyisobutyryl-CoA hydrolase | H2O + (S)-3-Hydroxyisobutyryl-CoA -> Coenzyme A + H+ + 3-Hydroxy-2-methylpropanoate | cytosol | 3.1.2.4 | - | -
Acyl CoA dehydrogenase  isobutyryl CoA | O2 + 2 Isobutyryl-CoA -> 2 H2O + 2 2-Methylprop-2-enoyl-CoA | cytosol | 1.3.99.2 | WP_022822032.1 or WP_022825434.1 | -
Dihydroxy-acid dehydratase (2,3-dihydroxy-3-methylbutanoate) | (R)-2,3-Dihydroxy-3-methylbutanoate -> 3-Methyl-2-oxobutanoate + H2O | cytosol | 4.2.1.9 | WP_022823114.1 | -
2-isopropylmalate synthase | 3-Methyl-2-oxobutanoate + Acetyl-CoA + H2O -> 3-Carboxy-3-hydroxy-4-methylpentanoate + Coenzyme A + H+ | cytosol | 2.3.3.13 | WP_022823109.1 | -
2-isopropylmalate hydratase | 2-Isopropylmaleate + H2O <-> 3-Carboxy-3-hydroxy-4-methylpentanoate | cytosol | 4.2.1.33 | WP_022823110.1 or (WP_022823110.1 and WP_022823111.1) | -
Valine dehydrogenase | H2O + Nicotinamide adenine dinucleotide + L-Valine <-> 3-Methyl-2-oxobutanoate + H+ + Nicotinamide adenine dinucleotide - reduced + Ammonium | cytosol | 1.4.1.23, 1.4.1.9 | WP_022825803.1 | -
Valine transaminase | 2-Oxoglutarate + L-Valine <-> 3-Methyl-2-oxobutanoate + L-Glutamate | cytosol | 2.6.1.6 | WP_022822514.1 or WP_022823113.1 | -
Valine-pyruvate aminotransferase | 3-Methyl-2-oxobutanoate + L-Alanine -> Pyruvate + L-Valine | cytosol | 2.6.1.66 | WP_022824177.1 | -
2-aceto-2-hydroxybutanoate synthase | 2-Oxobutanoate + H+ + Pyruvate -> (S)-2-Aceto-2-hydroxybutanoate + CO2 | cytosol | 2.2.1.6 | WP_022823116.1 and WP_033369914.1 | -
Ketol-acid reductoisomerase (2-Acetolactate) | (S)-2-Aceto-2-hydroxybutanoate + H+ + Nicotinamide adenine dinucleotide phosphate - reduced <-> (R)-2,3-Dihydroxy-3-methylpentanoate + Nicotinamide adenine dinucleotide phosphate | cytosol | 1.1.1.86 | - | -
Dihydroxy-acid dehydratase (2,3-dihydroxy-3-methylpentanoate) | (R)-2,3-Dihydroxy-3-methylpentanoate -> (S)-3-Methyl-2-oxopentanoate + H2O | cytosol | 4.2.1.9 | WP_022823114.1 | -
Isoleucine transaminase | 2-Oxoglutarate + L-Isoleucine <-> (S)-3-Methyl-2-oxopentanoate + L-Glutamate | cytosol | 2.6.1.42 | WP_022822514.1 or WP_022823113.1 | -
Leucine transaminase | 2-Oxoglutarate + L-Leucine <-> 4-Methyl-2-oxopentanoate + L-Glutamate | cytosol | 2.6.1.67 | WP_022822514.1 | -
Leucine transaminase (irreversible) | 4-Methyl-2-oxopentanoate + L-Glutamate -> 2-Oxoglutarate + L-Leucine | cytosol | 2.6.1.67 | WP_022823113.1 | -
L leucine dehydrogenase | H2O + L-Leucine + Nicotinamide adenine dinucleotide <-> 4-Methyl-2-oxopentanoate + H+ + Nicotinamide adenine dinucleotide - reduced + Ammonium | cytosol | 1.4.1.9 | WP_022825803.1 | -
Acetolactate synthase | H+ + 2 Pyruvate -> (S)-2-Acetolactate + CO2 | cytosol | 2.2.1.6 | WP_022823116.1 and WP_033369914.1 | -
Ketol-acid reductoisomerase (2,3-dihydroxy-3-methylbutanoate) | (R)-2,3-Dihydroxy-3-methylbutanoate + Nicotinamide adenine dinucleotide phosphate <-> (S)-2-Acetolactate + H+ + Nicotinamide adenine dinucleotide phosphate - reduced | cytosol | 1.1.1.86 | - | -
3-isopropylmalate dehydrogenase | 3-Carboxy-2-hydroxy-4-methylpentanoate + Nicotinamide adenine dinucleotide -> 3-Carboxy-4-methyl-2-oxopentanoate + H+ + Nicotinamide adenine dinucleotide - reduced | cytosol | 1.1.1.85 | WP_022823112.1 | -
2-Oxo-4-methyl-3-carboxypentanoate decarboxylation | 3-Carboxy-4-methyl-2-oxopentanoate + H+ -> 4-Methyl-2-oxopentanoate + CO2 | cytosol | 1.1.1.85 | WP_022823112.1 (can also be spontaneous) | -
3-isopropylmalate dehydratase | 3-Carboxy-2-hydroxy-4-methylpentanoate <-> 2-Isopropylmaleate + H2O | cytosol | 4.2.1.33 | WP_022823110.1 or (WP_022823110.1 and WP_022823111.1) | -
L-threonine deaminase | L-Threonine -> 2-Oxobutanoate + Ammonium | cytosol | 4.3.1.19 | WP_022823119.1 | -

Subsystem: Valine, leucine, and isoleucine metabolism